MapMan bin: RNA processing > organelle machinery > plastidial mRNA stabilisation > ribonucleoprotein (CP29)
Species: Beta vulgaris
Database: MapMan bin assignment (PLAZA 5.0)
Identifier: 16.11.2.1
Parent bin: RNA processing > organelle machinery > plastidial mRNA stabilisation

Genes assigned to this bin (1):
- EL10Ac7g16603
